Clusters of the STRING functional association network
Organism: Citrus sinensis

Mixed, incl. Jacalin-like lectin domain, and Polycistronic mRNA processing: A0A067D3T1, A0A067E1S3, A0A067ETZ6, A0A067FZU2, A0A067H1E1, A0A067H5S0
Mixed, incl. Light regulated Lir1, and Kunitz inhibitor STI-like superfamily: A0A067DNY5, A0A067DPA7, A0A067DQJ3, A0A067EDK2, A0A067F4N9, A0A067FNW8
Mixed, incl. Sin3 complex, and Ubiquitin-conjugating enzyme E2-binding protein: A0A067D5N2, A0A067D8K1, A0A067EXV8, A0A067F1I5, A0A067GCG7
Mixed, incl. Mitochondrial ribosome, and Ribosomal protein S21: A0A067D1N0, A0A067DCH9, A0A067E0P0, A0A067E6E9, A0A067E8W4, A0A067EG32, A0A067EK48, A0A067EMW2, A0A067EYF1, A0A067F5R1, A0A067FF83, A0A067FHV9, A0A067FMT0, A0A067G6B5, A0A067GIP0, A0A067GR75, A0A067GZ76, A0A067H3N9, A0A067H5L2, A0A067HAV2
Mostly uncharacterized, incl. Sorting nexin C terminal, and Progressive trimming of alpha-1,2-linked mannose residues from Man9/8/7GlcNAc2 to produce Man5GlcNAc2: A0A067D817, A0A067DBH3, A0A067DC50, A0A067DEJ2, A0A067EEF0, A0A067ENX9, A0A067ESZ5, A0A067ETA0, A0A067FRK7, A0A067FXZ5, A0A067FZA9
Mixed, incl. R3H domain, and Tubulin-like protein FtsZ/CetZ: A0A067DBH3, A0A067DC50, A0A067EEF0, A0A067FRK7, A0A067FZA9
Mostly uncharacterized, incl. Ribosomal protein S21, and Ribosomal protein S11: A0A067DCH9, A0A067E8W4, A0A067EG32, A0A067EK48, A0A067EMW2, A0A067FHV9, A0A067G6B5, A0A067GR75, A0A067H3N9, A0A067H5L2, A0A067HAV2
Auxin transmembrane transporter activity: A0A067DR42, A0A067FAI6, A0A067FMT7, A0A067FVV9, A0A067FYK2, A0A067G661
Mixed, incl. Ribosomal protein S11, and Mitochondrial matrix: A0A067DCH9, A0A067E8W4, A0A067EMW2, A0A067FHV9, A0A067H3N9
BAG-associated GRAM protein 1-like, and Voltage-gated calcium channel activity: A0A067E911, A0A067EKU9, A0A067F9C0, A0A067F9H1, A0A067FKL8, A0A067FL95, A0A067FLB4
Mostly uncharacterized, incl. Dirigent protein, and Embryo-specific ATS3: A0A067CZH0, A0A067D291, A0A067D5Z4, A0A067D666, A0A067D7G9, A0A067D974, A0A067DBX5, A0A067DC62, A0A067DD28, A0A067DER0, A0A067DFQ8, A0A067DFW2, A0A067DG07, A0A067DGK3, A0A067DHU7, A0A067DJC6, A0A067DJI9, A0A067DJX3, A0A067DP91, A0A067DQU7, A0A067DS62, A0A067DTT9, A0A067DVW9, A0A067DYF6, A0A067E258, A0A067E4M8, A0A067E5A9, A0A067E633, A0A067EB81, A0A067ECR7, A0A067EF48, A0A067EGY7, A0A067EMS7, A0A067EPS9, A0A067ERI0, A0A067ERT8, A0A067ETC0, A0A067EV80, A0A067EVM1, A0A067EY02, A0A067F196, A0A067F264, A0A067F3B0, A0A067F596, A0A067F8V2, A0A067FBB2, A0A067FD55, A0A067FGG7, A0A067FGJ2, A0A067FH91, A0A067FIA2, A0A067FTW5, A0A067FTX7, A0A067G076, A0A067G326, A0A067G3J3, A0A067GDR5, A0A067GF63, A0A067GFK6, A0A067GNK7
Mostly uncharacterized, incl. Dirigent protein, and Embryo-specific ATS3: A0A067CZH0, A0A067D291, A0A067D5Z4, A0A067D666, A0A067D7G9, A0A067D974, A0A067DBX5, A0A067DC62, A0A067DD28, A0A067DER0, A0A067DFQ8, A0A067DFW2, A0A067DG07, A0A067DGK3, A0A067DHU7, A0A067DJC6, A0A067DJI9, A0A067DJX3, A0A067DP91, A0A067DQU7, A0A067DS62, A0A067DTT9, A0A067DVW9, A0A067E258, A0A067E4M8, A0A067E5A9, A0A067E633, A0A067ECR7, A0A067EF48, A0A067EGY7, A0A067EMS7, A0A067EPS9, A0A067ERI0, A0A067ERT8, A0A067ETC0, A0A067EV80, A0A067EVM1, A0A067F196, A0A067F264, A0A067F3B0, A0A067F596, A0A067F8V2, A0A067FD55, A0A067FGJ2, A0A067FH91, A0A067FIA2, A0A067FTW5, A0A067FTX7, A0A067G076, A0A067G326, A0A067G3J3, A0A067GDR5, A0A067GF63, A0A067GFK6, A0A067GNK7
Mostly uncharacterized, incl. Embryo-specific ATS3, and Dirigent protein: A0A067CZH0, A0A067D291, A0A067D666, A0A067D974, A0A067DBX5, A0A067DC62, A0A067DD28, A0A067DER0, A0A067DFQ8, A0A067DG07, A0A067DGK3, A0A067DHU7, A0A067DJC6, A0A067DJI9, A0A067DJX3, A0A067DP91, A0A067DQU7, A0A067DS62, A0A067DVW9, A0A067E4M8, A0A067E5A9, A0A067E633, A0A067ECR7, A0A067EF48, A0A067EGY7, A0A067EPS9, A0A067ERI0, A0A067ERT8, A0A067EV80, A0A067EVM1, A0A067F196, A0A067F264, A0A067F3B0, A0A067F8V2, A0A067FD55, A0A067FGJ2, A0A067FH91, A0A067FIA2, A0A067FTW5, A0A067FTX7, A0A067G076, A0A067G326, A0A067G3J3, A0A067GDR5, A0A067GNK7
Mostly uncharacterized, incl. Embryo-specific ATS3, and Putative lipid-transfer protein DIR1-like: A0A067CZH0, A0A067D291, A0A067D666, A0A067D974, A0A067DBX5, A0A067DC62, A0A067DD28, A0A067DER0, A0A067DFQ8, A0A067DG07, A0A067DGK3, A0A067DHU7, A0A067DJC6, A0A067DJX3, A0A067DP91, A0A067DQU7, A0A067DS62, A0A067DVW9, A0A067E4M8, A0A067E5A9, A0A067ECR7, A0A067EF48, A0A067EGY7, A0A067EPS9, A0A067EV80, A0A067EVM1, A0A067F196, A0A067F3B0, A0A067F8V2, A0A067FD55, A0A067FGJ2, A0A067FH91, A0A067FIA2, A0A067FTW5, A0A067G076, A0A067G326, A0A067G3J3, A0A067GDR5, A0A067GNK7
Mostly uncharacterized, incl. Dirigent-like protein, and Embryo-specific protein 3, (ATS3): A0A067CZH0, A0A067D291, A0A067D666, A0A067DBX5, A0A067DC62, A0A067DER0, A0A067DFQ8, A0A067DGK3, A0A067DHU7, A0A067DJC6, A0A067DJX3, A0A067DP91, A0A067DQU7, A0A067DS62, A0A067DVW9, A0A067E4M8, A0A067E5A9, A0A067ECR7, A0A067EF48, A0A067EGY7, A0A067EPS9, A0A067EV80, A0A067EVM1, A0A067F196, A0A067F8V2, A0A067FD55, A0A067FGJ2, A0A067FH91, A0A067FIA2, A0A067FTW5, A0A067G076, A0A067G326, A0A067G3J3, A0A067GDR5
Mostly uncharacterized, incl. Dirigent-like protein, and Protein LITTLE ZIPPER: A0A067CZH0, A0A067D291, A0A067D666, A0A067DBX5, A0A067DER0, A0A067DGK3, A0A067DHU7, A0A067DJC6, A0A067DJX3, A0A067DP91, A0A067DS62, A0A067DVW9, A0A067E4M8, A0A067E5A9, A0A067ECR7, A0A067EF48, A0A067EGY7, A0A067EPS9, A0A067EV80, A0A067EVM1, A0A067F196, A0A067FD55, A0A067FGJ2, A0A067FH91, A0A067FIA2, A0A067FTW5, A0A067G326, A0A067G3J3, A0A067GDR5
Mostly uncharacterized, incl. Dirigent-like protein, and Protein LITTLE ZIPPER: A0A067CZH0, A0A067D291, A0A067D666, A0A067DBX5, A0A067DER0, A0A067DGK3, A0A067DJC6, A0A067DJX3, A0A067DP91, A0A067DVW9, A0A067E5A9, A0A067ECR7, A0A067EF48, A0A067EGY7, A0A067EVM1, A0A067F196, A0A067FD55, A0A067FH91, A0A067FIA2, A0A067FTW5, A0A067G326, A0A067GDR5
Mostly uncharacterized, incl. Protease inhibitor/seed storage/LTP family, and Alkene binding: A0A067DBX5, A0A067DGK3, A0A067DJX3, A0A067DP91, A0A067DVW9, A0A067ECR7, A0A067EF48, A0A067EGY7, A0A067EVM1, A0A067FD55, A0A067FTW5, A0A067G326, A0A067GDR5
Mixed, incl. Protease inhibitor/seed storage/LTP family, and Glutathione S-transferase, C-terminal-like: A0A067DBX5, A0A067DGK3, A0A067EGY7, A0A067EVM1, A0A067FTW5
Mixed, incl. Alkene binding, and Plant non-specific lipid-transfer protein/Par allergen: A0A067DVW9, A0A067EF48, A0A067FD55, A0A067G326, A0A067GDR5
Mixed, incl. Protein LITTLE ZIPPER, and Anaerobic respiration: A0A067CZH0, A0A067D666, A0A067DER0, A0A067F196, A0A067FH91, A0A067FIA2
Ribosomal protein S21, and Organellar large ribosomal subunit: A0A067EG32, A0A067EK48, A0A067GR75, A0A067H5L2, A0A067HAV2
Mixed, incl. Macromolecule depalmitoylation, and Small heat shock protein: A0A067DS62, A0A067E4M8, A0A067EPS9, A0A067EV80, A0A067FGJ2, A0A067G3J3
Mixed, incl. Embryo-specific protein 3, (ATS3), and Plant invertase/pectin methylesterase inhibitor: A0A067DC62, A0A067DFQ8, A0A067DQU7, A0A067F8V2, A0A067G076
Mixed, incl. Embryo-specific ATS3, and Putative lipid-transfer protein DIR1-like: A0A067D974, A0A067DD28, A0A067DG07, A0A067F3B0, A0A067GNK7
Mixed, incl. Borate transport, and Termination of RNA polymerase II transcription: A0A067DJI9, A0A067E633, A0A067ERI0, A0A067ERT8, A0A067F264, A0A067FTX7
Mixed, incl. Wall-associated receptor kinase, galacturonan-binding domain, and Rx, N-terminal: A0A067D5Z4, A0A067DTT9, A0A067E258, A0A067EMS7, A0A067GFK6
Mixed, incl. Pathogenesis-related protein Bet v I family, and PLAT/LH2 domain: A0A067DBS0, A0A067DCI1, A0A067DWT2, A0A067F2P0, A0A067FC31, A0A067FDD0, A0A067FGT7, A0A067FMG9, A0A067FN59, A0A067GAL6, A0A067GCR1, A0A067GYP7, A0A067H896
Mixed, incl. Pathogenesis-related protein Bet v I family, and PLAT/LH2 domain: A0A067DBS0, A0A067DCI1, A0A067DWT2, A0A067FGT7, A0A067GCR1, A0A067GYP7, A0A067H896
Mixed, incl. F-box associated domain, type 3, and Negative regulation of protein catabolic process: A0A067D6F4, A0A067DAU0, A0A067E274, A0A067E2E2, A0A067EBV7, A0A067FHG0
Mixed, incl. Terpene synthase, metal-binding domain, and Protein of unknown function DUF2921: A0A067D644, A0A067DBJ1, A0A067DDH6, A0A067DE11, A0A067DF46, A0A067DG75, A0A067DH62, A0A067DHF6, A0A067DQ41, A0A067DR69, A0A067DRM3, A0A067DRW2, A0A067DS06, A0A067E004, A0A067E026, A0A067E4C2, A0A067E644, A0A067EGH8, A0A067EMQ6, A0A067EN00, A0A067ESH0, A0A067EUR4, A0A067EUW8, A0A067F007, A0A067F436, A0A067F5H4, A0A067F638, A0A067F9Y6, A0A067FEX9, A0A067FG90, A0A067FKT8, A0A067FPG2, A0A067FUT4, A0A067FUX9, A0A067FWJ8, A0A067G013, A0A067G0D2, A0A067G3P8, A0A067G434, A0A067G476, A0A067G481, A0A067G5B7, A0A067G718, A0A067G9F3, A0A067GS64, A0A067GT68, A0A067GWM9, A0A067GY40, A0A067H0B2, A0A067H5L9, A0A067H9S2, c3
Mixed, incl. Terpene synthase, metal-binding domain, and Protein of unknown function DUF2921: A0A067D644, A0A067DBJ1, A0A067DDH6, A0A067DE11, A0A067DF46, A0A067DG75, A0A067DH62, A0A067DHF6, A0A067DQ41, A0A067DR69, A0A067DRW2, A0A067DS06, A0A067E004, A0A067E026, A0A067E4C2, A0A067E644, A0A067EGH8, A0A067EMQ6, A0A067EUR4, A0A067EUW8, A0A067F007, A0A067F436, A0A067F5H4, A0A067F638, A0A067FEX9, A0A067FG90, A0A067FKT8, A0A067FPG2, A0A067FUT4, A0A067FUX9, A0A067FWJ8, A0A067G013, A0A067G0D2, A0A067G434, A0A067G476, A0A067G481, A0A067G5B7, A0A067G9F3, A0A067GS64, A0A067GT68, A0A067GWM9, A0A067GY40, A0A067H5L9, A0A067H9S2, c3
Mixed, incl. Terpene synthase, metal-binding domain, and Protein of unknown function DUF2921: A0A067DBJ1, A0A067DDH6, A0A067DE11, A0A067DF46, A0A067DG75, A0A067DH62, A0A067DHF6, A0A067DR69, A0A067DRW2, A0A067DS06, A0A067E004, A0A067E026, A0A067E4C2, A0A067E644, A0A067EGH8, A0A067EMQ6, A0A067EUR4, A0A067EUW8, A0A067F007, A0A067F436, A0A067F5H4, A0A067F638, A0A067FG90, A0A067FKT8, A0A067FPG2, A0A067FUT4, A0A067FUX9, A0A067FWJ8, A0A067G013, A0A067G0D2, A0A067G434, A0A067G481, A0A067GS64, A0A067GT68, A0A067GY40, A0A067H5L9, A0A067H9S2, c3
Mixed, incl. Terpene synthase, metal-binding domain, and Putative lipid-transfer protein DIR1-like: A0A067DBJ1, A0A067DDH6, A0A067DE11, A0A067DF46, A0A067DH62, A0A067DHF6, A0A067DR69, A0A067DRW2, A0A067DS06, A0A067E004, A0A067E026, A0A067E4C2, A0A067E644, A0A067EMQ6, A0A067EUR4, A0A067EUW8, A0A067F007, A0A067F436, A0A067F5H4, A0A067F638, A0A067FPG2, A0A067FUT4, A0A067FUX9, A0A067FWJ8, A0A067G0D2, A0A067G434, A0A067G481, A0A067GS64, A0A067GT68, A0A067GY40, A0A067H5L9, c3
Mixed, incl. Terpene synthase, metal-binding domain, and Putative lipid-transfer protein DIR1-like: A0A067DBJ1, A0A067DDH6, A0A067DE11, A0A067DF46, A0A067DHF6, A0A067DRW2, A0A067DS06, A0A067E004, A0A067E026, A0A067E644, A0A067EMQ6, A0A067EUR4, A0A067EUW8, A0A067F007, A0A067F436, A0A067F5H4, A0A067F638, A0A067FPG2, A0A067FUT4, A0A067FWJ8, A0A067G0D2, A0A067G434, A0A067G481, A0A067GS64, A0A067GT68, A0A067H5L9, c3
Mixed, incl. Putative lipid-transfer protein DIR1-like, and Terpene synthase, metal-binding domain: A0A067DDH6, A0A067DE11, A0A067DF46, A0A067DHF6, A0A067DRW2, A0A067E004, A0A067E026, A0A067E644, A0A067EMQ6, A0A067EUR4, A0A067EUW8, A0A067F007, A0A067F436, A0A067FPG2, A0A067FUT4, A0A067G0D2, A0A067G481, A0A067GS64, A0A067GT68, A0A067H5L9, c3
Mostly uncharacterized, incl. Oleosin, and Potassium channel tetramerisation-type BTB domain: A0A067DDH6, A0A067DE11, A0A067DF46, A0A067DHF6, A0A067E644, A0A067EUR4, A0A067F007, A0A067FPG2, A0A067FUT4, A0A067G0D2, A0A067G481, A0A067H5L9, c3
Mixed, incl. Potassium channel tetramerisation-type BTB domain, and Putative lipid-transfer protein DIR1-like: A0A067DDH6, A0A067DF46, A0A067EUR4, A0A067F007, A0A067FPG2, A0A067FUT4, A0A067G0D2, A0A067G481
Mixed, incl. Embryo-specific protein 3, (ATS3), and Abscisic acid binding: A0A067DRW2, A0A067E004, A0A067E026, A0A067EMQ6, A0A067EUW8, A0A067F436, A0A067GS64, A0A067GT68
Mixed, incl. Ribosomal protein L24, and Ribosomal protein L30p/L7e: A0A067E0P0, A0A067EYF1, A0A067FF83, A0A067FMT0, A0A067GIP0
